Triacylglycerol degradation in Vicugna pacos

Class: Glycerolipid metabolism. Proteins placed by automatic annotation (unreviewed entries).

Member: triacylglycerol lipase (EC 3.1.1.3); hormone-sensitive lipase (EC 3.1.1.79). Genes: LIPE (A0A6J0AMW3)
  a triacylglycerol + H2O = a diacylglycerol + a fatty acid + H(+) [RHEA:12044]
  1-(9Z-octadecenoyl)-glycerol + H2O = glycerol + (9Z)-octadecenoate + H(+) [RHEA:38487]
  1,2,3-tri-(9Z-octadecenoyl)-glycerol + H2O = di-(9Z)-octadecenoylglycerol + (9Z)-octadecenoate + H(+) [RHEA:38575]
  2-(9Z-octadecenoyl)-glycerol + H2O = glycerol + (9Z)-octadecenoate + H(+) [RHEA:38491]
  1,2-di-(9Z-octadecenoyl)-glycerol + (9Z)-octadecenoate + H(+) = 1,2,3-tri-(9Z-octadecenoyl)-glycerol + H2O [RHEA:38379]
  2-(5Z,8Z,11Z,14Z-eicosatetraenoyl)-glycerol + H2O = glycerol + (5Z,8Z,11Z,14Z)-eicosatetraenoate + H(+) [RHEA:26132]
  2,3-di-(9Z)-octadecenoyl-sn-glycerol + H2O = 2-(9Z-octadecenoyl)-glycerol + (9Z)-octadecenoate + H(+) [RHEA:38383]
  1,2-di-(9Z-octadecenoyl)-glycerol + H2O = 2-(9Z-octadecenoyl)-glycerol + (9Z)-octadecenoate + H(+) [RHEA:38659]
  1,2-di-(9Z-octadecenoyl)-sn-glycerol + H2O = (9Z-octadecenoyl)-glycerol + (9Z)-octadecenoate + H(+) [RHEA:39935]
  a diacylglycerol + H2O = a monoacylglycerol + a fatty acid + H(+) [RHEA:32731]
  1,3-di-(9Z-octadecenoyl)-glycerol + H2O = 1-(9Z-octadecenoyl)-glycerol + (9Z)-octadecenoate + H(+) [RHEA:39939]
  1-O-hexadecyl-2-acetyl-sn-glycerol + H2O = 1-O-hexadecyl-sn-glycerol + acetate + H(+) [RHEA:38563]
  a monoacylglycerol + H2O = glycerol + a fatty acid + H(+) [RHEA:15245]
  all-trans-retinyl hexadecanoate + H2O = all-trans-retinol + hexadecanoate + H(+) [RHEA:13933]
  1,2-di-(9Z-octadecenoyl)-glycerol + H2O = (9Z-octadecenoyl)-glycerol + (9Z)-octadecenoate + H(+) [RHEA:38455]
  cholesteryl (9Z-octadecenoate) + H2O = cholesterol + (9Z)-octadecenoate + H(+) [RHEA:33875]
